1-deoxy-D-xylulose 5-phosphate biosynthesis in Magnetospirillum aberrantis SpK

Class: Metabolic intermediate biosynthesis. Proteins placed by automatic annotation (unreviewed entries).

Sub-pathway: 1-deoxy-D-xylulose 5-phosphate from D-glyceraldehyde 3-phosphate and pyruvate
Step 1 of 1: 1-deoxy-D-xylulose-5-phosphate synthase (EC 2.2.1.7). Genes: dxs (G4223_10610, A0A7C9QTX7)
  D-glyceraldehyde 3-phosphate + pyruvate + H(+) = 1-deoxy-D-xylulose 5-phosphate + CO2 [RHEA:12605]

Not placed at a step:
Other members. Genes: G4223_13720 (A0A7C9V0H1)
